Murein Recycling in Shewanella pealeana ATCC 700345
Subsystem of EMBL GEMs Shewanella pealeana ATCC 700345, a genome-scale metabolic model of Shewanella pealeana ATCC 700345. It holds 29 reactions and 22 genes.
The model file names no subsystems; reactions are grouped by the subsystem or pathway that their identifiers have in BiGG, VMH, KEGG or MetaCyc, so a group may be only a fragment of its pathway.

- L-alanine-D-glutamate ⇌ L-alanine-L-glutamate in the cytosol. L-alanyl-gamma-glutamate epimerase (EC 5.1.1.20), no gene assigned.
- L-alanine-L-glutamate + H2O → L-Alanine + L-Glutamate in the cytosol. L-alanyl-gamma-L-glutamate peptidase (EC 3.4.13.18), encoded by WP_012156309.1.
- H2O + Two disacharide linked murein units, tripeptide crosslinked tetrapeptide (A2pm->D-ala) (middle of chain) → Two linked disacharide tetrapeptide and tripeptide murein units (uncrosslinked, middle of chain) in the periplasm. Murein D,D-endopeptidase (murein3px4p) (periplasm), encoded by WP_012153809.1 or WP_012155318.1.
- Two linked disacharide tetrapeptide and tripeptide murein units (uncrosslinked, middle of chain) → N-Acetyl-D-glucosamine(anhydrous)N-Acetylmuramyl-tripeptide + N-Acetyl-D-glucosamine(anhydrous)N-Acetylmuramyl-tetrapeptide in the periplasm. Murein lytic transglycosylase (murein4p3p) (periplasm), encoded by WP_012154569.1 or WP_012155641.1 or WP_012155649.1 or WP_012156369.1 or WP_012157366.1 or WP_086024380.1.
- N-Acetyl-D-glucosamine(anhydrous)N-Acetylmuramyl-tripeptide + H2O → L-alanine-D-glutamate-meso-2,6-diaminoheptanedioate + N-Acetyl-D-glucosamine(anhydrous)N-Acetylmuramic acid in the periplasm. N-Acetyl-D-glucosamine(anhydrous)N-Acetylmuramyl-tripeptide amidase (periplasm), encoded by WP_012156741.1.
- N-Acetyl-D-glucosamine(anhydrous)N-Acetylmuramic acid [periplasm] + H+ [periplasm] → N-Acetyl-D-glucosamine(anhydrous)N-Acetylmuramic acid [cytosol] + H+ [cytosol]. GlcNAc-anhMurNAc transport in via proton symport (periplasm), encoded by WP_012156331.1.
- N-Acetyl-D-glucosamine(anhydrous)N-Acetylmuramic acid + H2O → N-Acetyl-D-glucosamine + 1,6-anhydrous-N-Acetylmuramate in the cytosol. N-Acetyl-D-glucosamine(anhydrous)N-Acetylmuramyl beta -1,4-N-acetylglucosaminidase, encoded by WP_041411349.1.
- N-Acetyl-D-glucosamine + ATP → N-Acetyl-D-glucosamine 6-phosphate + ADP + H+ in the cytosol. N-acetylglucosamine kinase (EC 2.7.1.59), no gene assigned.
- 1,6-anhydrous-N-Acetylmuramate + ATP + H2O → N-acetylmuramate 6-phosphate + ADP + H+ in the cytosol. 1,6-anhydrous-N-Acetylmuramate kinase, encoded by WP_012154253.1.
- N-Acetyl-D-glucosamine(anhydrous)N-Acetylmuramyl-tripeptide [periplasm] + H+ [periplasm] → N-Acetyl-D-glucosamine(anhydrous)N-Acetylmuramyl-tripeptide [cytosol] + H+ [cytosol]. GlcNAc-anhMurNAc tripeptide transport in via proton symport (periplasm), encoded by WP_012156331.1.
- N-Acetyl-D-glucosamine(anhydrous)N-Acetylmuramyl-tripeptide + H2O → L-alanine-D-glutamate-meso-2,6-diaminoheptanedioate + N-Acetyl-D-glucosamine(anhydrous)N-Acetylmuramic acid in the cytosol. N-Acetyl-D-glucosamine(anhydrous)N-Acetylmuramyl-tripeptide amidase, encoded by WP_012153682.1.
- L-alanine-D-glutamate-meso-2,6-diaminoheptanedioate + ATP + UDP-N-acetylmuramate → ADP + H+ + Phosphate + UDP-N-acetylmuramoyl-L-alanyl-D-gamma-glutamyl-meso-2,6-diaminopimelate in the cytosol. UDP-N-acetylmuramate:L-alanyl-gamma-D-glutamyl-meso-diaminopimelate ligase, encoded by WP_012153949.1.
- N-Acetyl-D-glucosamine(anhydrous)N-Acetylmuramyl-tripeptide + H2O → N-Acetyl-D-glucosamine + 1,6-anhydrous-N-Acetylmuramyl-tripeptide in the cytosol. N-Acetyl-D-glucosamine(anhydrous)N-Acetylmuramyl-tripeptide beta -1,4-N-acetylglucosaminidase, encoded by WP_041411349.1.
- 1,6-anhydrous-N-Acetylmuramyl-tripeptide + H2O → L-alanine-D-glutamate-meso-2,6-diaminoheptanedioate + 1,6-anhydrous-N-Acetylmuramate in the cytosol. Anhydrous-N-Acetylmuramyl-tripeptide amidase, encoded by WP_012153682.1.
- N-Acetyl-D-glucosamine(anhydrous)N-Acetylmuramyl-tetrapeptide + H2O → L-alanine-D-glutamate-meso-2,6-diaminoheptanedioate-D-alanine + N-Acetyl-D-glucosamine(anhydrous)N-Acetylmuramic acid in the periplasm. N-Acetyl-D-glucosamine(anhydrous)N-Acetylmuramyl-tetrapeptide amidase (periplasm), encoded by WP_012156741.1.
- N-Acetyl-D-glucosamine(anhydrous)N-Acetylmuramyl-tetrapeptide [periplasm] + H+ [periplasm] → N-Acetyl-D-glucosamine(anhydrous)N-Acetylmuramyl-tetrapeptide [cytosol] + H+ [cytosol]. GlcNAc-anhMurNAc tetrapeptide transport in via proton symport (periplasm), encoded by WP_012156331.1.
- N-Acetyl-D-glucosamine(anhydrous)N-Acetylmuramyl-tetrapeptide + H2O → L-alanine-D-glutamate-meso-2,6-diaminoheptanedioate-D-alanine + N-Acetyl-D-glucosamine(anhydrous)N-Acetylmuramic acid in the cytosol. N-Acetyl-D-glucosamine(anhydrous)N-Acetylmuramyl-tetrapeptide amidase, encoded by WP_012153682.1.
- L-alanine-D-glutamate-meso-2,6-diaminoheptanedioate-D-alanine + ATP + UDP-N-acetylmuramate → ADP + H+ + Phosphate + UDP-N-acetylmuramoyl-L-alanyl-D-gamma-glutamyl-meso-2,6-diaminopimelate-D-alanine in the cytosol. UDP-N-acetylmuramate:L-alanyl-gamma-D-glutamyl-meso-diaminopimelate-D-alanine ligase, encoded by WP_012153949.1.
- H2O + UDP-N-acetylmuramoyl-L-alanyl-D-gamma-glutamyl-meso-2,6-diaminopimelate-D-alanine → D-Alanine + UDP-N-acetylmuramoyl-L-alanyl-D-gamma-glutamyl-meso-2,6-diaminopimelate in the cytosol. UDP-N-acetylmuramoyl-L-alanyl-D-gamma-glutamyl-meso-2,6-diaminopimelate-D-alanine L,D-carboxypeptidase, no gene assigned.
- N-Acetyl-D-glucosamine(anhydrous)N-Acetylmuramyl-tetrapeptide + H2O → N-Acetyl-D-glucosamine + 1,6-anhydrous-N-Acetylmuramyl-tetrapeptide in the cytosol. N-Acetyl-D-glucosamine(anhydrous)N-Acetylmuramyl-tetrapeptide beta -1,4-N-acetylglucosaminidase, encoded by WP_041411349.1.
- 1,6-anhydrous-N-Acetylmuramyl-tetrapeptide + H2O → L-alanine-D-glutamate-meso-2,6-diaminoheptanedioate-D-alanine + 1,6-anhydrous-N-Acetylmuramate in the cytosol. Anhydrous-N-Acetylmuramyl-tetrapeptide amidase, encoded by WP_012153682.1.
- H2O + Two disacharide linked murein units, pentapeptide crosslinked tetrapeptide (A2pm->D-ala) (middle of chain) → Two linked disacharide pentapeptide and tetrapeptide murein units (uncrosslinked, middle of chain) in the periplasm. Murein D,D-endopeptidase (murein5px4p) (periplasm), encoded by WP_012153809.1 or WP_012155318.1.
- H2O + Three disacharide linked murein units (tetrapeptide crosslinked tetrapeptide (A2pm->D-ala) & tetrapeptide corsslinked tetrapeptide (A2pm->D-ala)) (middle of chain) → Three disacharide linked murein units (tetrapeptide crosslinked tetrapeptide (A2pm->D-ala), one uncrosslinked tetrapaptide) (middle of chain) in the periplasm. Murein D,D-endopeptidase (murein4px4px4p) (periplasm), encoded by WP_012153809.1 or WP_012155318.1.
- Three disacharide linked murein units (tetrapeptide crosslinked tetrapeptide (A2pm->D-ala), one uncrosslinked tetrapaptide) (middle of chain) → N-Acetyl-D-glucosamine(anhydrous)N-Acetylmuramyl-tetrapeptide + Two disacharide linked murein units, tetrapeptide corsslinked tetrapeptide (A2pm->D-ala) (middle of chain) in the periplasm. Murein lytic transglycosylase (murein4px4p4p) (periplasm), encoded by WP_012154569.1 or WP_012155641.1 or WP_012155649.1 or WP_012156369.1 or WP_012157366.1 or WP_086024380.1.
- H2O + Two disacharide linked murein units, tetrapeptide corsslinked tetrapeptide (A2pm->D-ala) (middle of chain) → Two linked disacharide tetrapeptide murein units (uncrosslinked, middle of chain) in the periplasm. Murein D,D-endopeptidase (murein4px4p) (periplasm), encoded by WP_012153809.1 or WP_012155318.1.
- Two linked disacharide tetrapeptide murein units (uncrosslinked, middle of chain) → 2 N-Acetyl-D-glucosamine(anhydrous)N-Acetylmuramyl-tetrapeptide in the periplasm. Murein lytic transglycosylase (murein4p4p) (periplasm), encoded by WP_012154569.1 or WP_012155641.1 or WP_012155649.1 or WP_012156369.1 or WP_012157366.1 or WP_086024380.1.
- H2O + Two disacharide linked murein units, tripeptide crosslinked tripeptide (A2pm->A2pm) (middle of chain) → Two linked disacharide tripeptide murein units (uncrosslinked, middle of chain) in the periplasm. Murein L,D-endopeptidase (murein3px3p) (periplasm), encoded by WP_012154254.1 or WP_012155211.1 or WP_012155489.1 or WP_012156996.1 or WP_012157138.1 or WP_012157139.1 or WP_012157405.1.
- Two linked disacharide tripeptide murein units (uncrosslinked, middle of chain) → 2 N-Acetyl-D-glucosamine(anhydrous)N-Acetylmuramyl-tripeptide in the periplasm. Murein lytic transglycosylase (murein3p3p) (periplasm), encoded by WP_012154569.1 or WP_012155641.1 or WP_012155649.1 or WP_012156369.1 or WP_012157366.1 or WP_086024380.1.
- H2O + Two disacharide linked murein units, pentapeptide corsslinked tripeptide (A2pm->A2pm) (middle of chain) → Two linked disacharide pentapeptide and tripeptide murein units (uncrosslinked, middle of chain) in the periplasm. Murein L,D-endopeptidase (murein5px3p) (periplasm), encoded by WP_012154254.1 or WP_012155211.1 or WP_012155489.1 or WP_012156996.1 or WP_012157138.1 or WP_012157139.1 or WP_012157405.1.